Pathway: Biosynthesis of various plant secondary metabolites - Gilliamella apis
KEGG pathway gaq00999
Organism: Gilliamella apis (Prokaryotes > Bacteria > other Gammaproteobacteria > Gilliamella)
The steps and any description are KEGG's general ones. This genome's genes are matched to them by orthology.
Class: Metabolism > Biosynthesis of other secondary metabolites

## Reactions
* L-Methionine => S-Adenosyl-L-methionine. Orthophosphate + Diphosphate + S-Adenosyl-L-methionine <=> ATP + L-Methionine + H2O (R00177, EC 2.5.1.6). Catalysed by S-adenosylmethionine synthetase: metK (RAM11_02775).
* cis-beta-D-Glucosyl-2-hydroxycinnamate => cis-2-Hydroxycinnamate. cis-beta-D-Glucosyl-2-hydroxycinnamate + H2O <=> cis-2-Hydroxycinnamate + D-Glucose (R04998, EC 3.2.1.21). Catalysed by beta-glucosidase: bglX (RAM11_04580), RAM11_09610; beta-glucosidase: RAM11_08805.
